D-glycero-D-manno-heptose 7-phosphate biosynthesis in Ferroplasma acidiphilum

Class: Carbohydrate biosynthesis. Proteins placed by automatic annotation (unreviewed entries).

Sub-pathway: D-glycero-alpha-D-manno-heptose 7-phosphate and D-glycero-beta-D-manno-heptose 7-phosphate from sedoheptulose 7-phosphate
Step 1 of 1: D-sedoheptulose-7-phosphate isomerase (EC 5.3.1.28). Genes: gmhA (FAD_1210, A0A1V0N4N0)
  2 D-sedoheptulose 7-phosphate = D-glycero-alpha-D-manno-heptose 7-phosphate + D-glycero-beta-D-manno-heptose 7-phosphate [RHEA:27489]
